Levilactobacillus brevis VUB-H042 M19
=====================================

Carbohydrate-active enzymes of this genome, by CAZy family (locus or protein name [GenBank protein]).
Taxonomy ID: 1580
Lineage: cellular organisms; Bacteria; Bacillati; Bacillota; Bacilli; Lactobacillales; Lactobacillaceae; Levilactobacillus
Glycoside Hydrolases (GH) in 29 proteins; GlycosylTransferases (GT) in 23 proteins; Carbohydrate Esterases (CE) in 3 proteins; Carbohydrate-Binding Modules (CBM) in 7 proteins

GH1
  LBVUBH042M19_LBREVIS_VUBH042M19_00383 (BglA) [CAN3469161.1]
GH2
  LBVUBH042M19_LBREVIS_VUBH042M19_00705 (UidA) (fragment) [CAN3469479.1]
  LBVUBH042M19_LBREVIS_VUBH042M19_00895 (LacL) [CAN3469663.1]
GH3
  LBVUBH042M19_LBREVIS_VUBH042M19_01208 (BglB) [CAN3470083.1]
GH8
  LBVUBH042M19_LBREVIS_VUBH042M19_01201 [CAN3470069.1]
GH13
  LBVUBH042M19_LBREVIS_VUBH042M19_00975 (Mall_2) [CAN3469743.1]
  LBVUBH042M19_LBREVIS_VUBH042M19_00535 (Mall_1) [CAN3469309.1]
GH25
  LBVUBH042M19_LBREVIS_VUBH042M19_01576 [CAN3470799.1]
  LBVUBH042M19_LBREVIS_VUBH042M19_01902 [CAN3471407.1]
  LBVUBH042M19_LBREVIS_VUBH042M19_00540 [CAN3469314.1]
  LBVUBH042M19_LBREVIS_VUBH042M19_02453 [CAN3468792.1]
  LBVUBH042M19_LBREVIS_VUBH042M19_01202 [CAN3470071.1]
GH30
  LBVUBH042M19_LBREVIS_VUBH042M19_00929 [CAN3469697.1]
GH31
  LBVUBH042M19_LBREVIS_VUBH042M19_00386 (XylQ) [CAN3469164.1]
  LBVUBH042M19_LBREVIS_VUBH042M19_00706 [CAN3469480.1]
GH36
  LBVUBH042M19_LBREVIS_VUBH042M19_01406 (AgaA) [CAN3470475.1]
GH43
  LBVUBH042M19_LBREVIS_VUBH042M19_01416 [CAN3470495.1]
GH43+CBM91
  LBVUBH042M19_LBREVIS_VUBH042M19_00870 (XynB) [CAN3469638.1]
GH51
  LBVUBH042M19_LBREVIS_VUBH042M19_01414 (Abfa_2) [CAN3470491.1]
  LBVUBH042M19_LBREVIS_VUBH042M19_00934 (Abfa_1) [CAN3469702.1]
GH65
  LBVUBH042M19_LBREVIS_VUBH042M19_01641 (TrepP) [CAN3470895.1]
  LBVUBH042M19_LBREVIS_VUBH042M19_00983 (TreP) [CAN3469751.1]
  LBVUBH042M19_LBREVIS_VUBH042M19_00484 (MalP) [CAN3469258.1]
GH73
  LBVUBH042M19_LBREVIS_VUBH042M19_01365 [CAN3470393.1]
  LBVUBH042M19_LBREVIS_VUBH042M19_00149 [CAN3468939.1]
GH104
  LBVUBH042M19_LBREVIS_VUBH042M19_00047 [CAN3468840.1]
GHnc
  LBVUBH042M19_LBREVIS_VUBH042M19_01888 [CAN3471379.1]
  LBVUBH042M19_LBREVIS_VUBH042M19_02200 (MltG) [CAN3472003.1]
  LBVUBH042M19_LBREVIS_VUBH042M19_02462 (Smc_4) [CAN3468801.1]
GT2
  LBVUBH042M19_LBREVIS_VUBH042M19_00541 (Ykot_1) [CAN3469315.1]
  LBVUBH042M19_LBREVIS_VUBH042M19_02492 (Ykot_2) [CAN3468831.1]
  LBVUBH042M19_LBREVIS_VUBH042M19_00038 [CAN3468755.1]
  LBVUBH042M19_LBREVIS_VUBH042M19_00010 (TuaG) [CAN3468727.1]
  LBVUBH042M19_LBREVIS_VUBH042M19_02086 [CAN3471775.1]
  LBVUBH042M19_LBREVIS_VUBH042M19_01584 [CAN3470813.1]
  LBVUBH042M19_LBREVIS_VUBH042M19_02259 (ArnC) (fragment) [CAN3472121.1]
  LBVUBH042M19_LBREVIS_VUBH042M19_00051 [CAN3468844.1]
  LBVUBH042M19_LBREVIS_VUBH042M19_02258 (IcaA) (fragment) [CAN3472119.1]
GT4
  LBVUBH042M19_LBREVIS_VUBH042M19_00014 [CAN3468731.1]
  LBVUBH042M19_LBREVIS_VUBH042M19_01609 (CpoA) [CAN3470863.1]
  LBVUBH042M19_LBREVIS_VUBH042M19_01693 (Gtfa_2) [CAN3470995.1]
  LBVUBH042M19_LBREVIS_VUBH042M19_01608 [CAN3470861.1]
  LBVUBH042M19_LBREVIS_VUBH042M19_01692 (Gtfa_1) [CAN3470993.1]
GT26
  LBVUBH042M19_LBREVIS_VUBH042M19_00296 (TagA) [CAN3469083.1]
GT28
  LBVUBH042M19_LBREVIS_VUBH042M19_01708 (MurG) [CAN3471025.1]
GT51
  LBVUBH042M19_LBREVIS_VUBH042M19_01668 (PbpF) [CAN3470945.1]
  LBVUBH042M19_LBREVIS_VUBH042M19_02042 (PonA) [CAN3471687.1]
GT101
  LBVUBH042M19_LBREVIS_VUBH042M19_00011 (GlyD) [CAN3468728.1]
GT119
  LBVUBH042M19_LBREVIS_VUBH042M19_00997 (Roda_1) [CAN3469765.1]
  LBVUBH042M19_LBREVIS_VUBH042M19_01756 (FtsW) [CAN3471121.1]
  LBVUBH042M19_LBREVIS_VUBH042M19_02387 (Roda_2) [CAN3472333.1]
GTnc
  LBVUBH042M19_LBREVIS_VUBH042M19_00466 [CAN3469240.1]
CE4
  LBVUBH042M19_LBREVIS_VUBH042M19_00567 (IcaB) [CAN3469341.1]
  LBVUBH042M19_LBREVIS_VUBH042M19_00884 [CAN3469652.1]
CE9
  LBVUBH042M19_LBREVIS_VUBH042M19_00299 (NagA) [CAN3469086.1]
CBM50
  LBVUBH042M19_LBREVIS_VUBH042M19_01875 [CAN3471353.1]
  LBVUBH042M19_LBREVIS_VUBH042M19_00724 [CAN3469498.1]
  LBVUBH042M19_LBREVIS_VUBH042M19_01966 [CAN3471535.1]
  LBVUBH042M19_LBREVIS_VUBH042M19_00721 [CAN3469495.1]
  LBVUBH042M19_LBREVIS_VUBH042M19_01889 [CAN3471381.1]
CBM50+CBM50
  LBVUBH042M19_LBREVIS_VUBH042M19_01741 (YneA) [CAN3471091.1]